Pathway: alpha-Linolenic acid metabolism - Pedobacter gandavensis
KEGG pathway pgj00592
Organism: Pedobacter gandavensis (Prokaryotes > Bacteria > Bacteroidota > Pedobacter)
The steps and any description are KEGG's general ones. This genome's genes are matched to them by orthology.
Class: Metabolism > Lipid metabolism

Reactions
* 3-Oxo-OPC8-CoA => OPC6-CoA. OPC6-CoA + Acetyl-CoA <=> CoA + 3-Oxo-OPC8-CoA (R07891, EC 2.3.1.16). Catalysed by acetyl-CoA acyltransferase: QG516_12380.
* 3-Oxo-OPC6-CoA => OPC4-CoA. OPC4-CoA + Acetyl-CoA <=> CoA + 3-Oxo-OPC6-CoA (R07895, EC 2.3.1.16). Catalysed by acetyl-CoA acyltransferase: QG516_12380.
* 3-Oxo-OPC4-CoA => (+)-7-Isojasmonic acid CoA. (+)-7-Isojasmonic acid CoA + Acetyl-CoA <=> CoA + 3-Oxo-OPC4-CoA (R07899, EC 2.3.1.16). Catalysed by acetyl-CoA acyltransferase: QG516_12380.
